# RNA biosynthesis > RNA polymerase II-dependent transcription > transcription initiation > TFIIh basal transcription factor complex > core module > component TFB2

Organism: Allium sativum
Source: MapMan bin assignment (PLAZA 5.0)

Genes assigned to this bin (1):
- Asa7G01396

Identifier: 15.3.3.5.1.5
Parent bin: RNA biosynthesis > RNA polymerase II-dependent transcription > transcription initiation > TFIIh basal transcription factor complex > core module
